Organism: Ananas comosus
Source: MapMan bin assignment (PLAZA 5.0)

Genes assigned to this bin (3):
- Aco006262
- Aco007195
- LOC109719832 (60S ribosomal protein L30)

MapMan bin: Protein biosynthesis > ribosome biogenesis > large ribosomal subunit (LSU) > LSU proteome > component RPL30
Identifier: 17.1.2.1.31
Parent bin: Protein biosynthesis > ribosome biogenesis > large ribosomal subunit (LSU) > LSU proteome
